MapMan bin: Secondary metabolism > terpenoids > carotenoid biosynthesis > apocarotenoids > zaxinone synthase (ZAS)
Species: Allium sativum
Database: MapMan bin assignment (PLAZA 5.0)
Identifier: 9.1.6.3.3
Parent bin: Secondary metabolism > terpenoids > carotenoid biosynthesis > apocarotenoids

Genes assigned to this bin (1):
- Asa8G04872
